Pathway: Starch and sucrose metabolism - Citricoccus muralis
KEGG pathway cmua00500
Organism: Citricoccus muralis (Prokaryotes > Bacteria > Actinomycetota > Citricoccus)
Genes are placed on KEGG's reference pathway by orthology. The organism may not use every step.
Class: Metabolism > Carbohydrate metabolism

[Trehalose biosynthesis, D-glucose-1P => trehalose (module M00565, partly present)]
1. D-Glucose 1-phosphate => ADP-glucose. ATP + D-Glucose 1-phosphate <=> Diphosphate + ADP-glucose (R00948, EC 2.7.7.27). Catalysed by glucose-1-phosphate adenylyltransferase: glgC (P8192_07760).
2. ADP-glucose => Amylose. Reaction R02421. No gene is listed for this step.
3. Amylose => Starch. Reaction R02110. No gene is listed for this step.
4. Starch => Maltodextrin. Starch + n H2O <=> (n+1) Maltodextrin (R11261, EC 3.2.1.68). Catalysed by isoamylase: glgX (P8192_03565), glgX (P8192_10425).
5. Maltodextrin <=> 1-alpha-D-[(1->4)-alpha-D-Glucosyl](n-1)-alpha-D-glucopyranoside (R01824, EC 5.4.99.15). Catalysed by (1->4)-alpha-D-glucan 1-alpha-D-glucosylmutase: treY (P8192_03775).
6. 1-alpha-D-[(1->4)-alpha-D-Glucosyl](n-1)-alpha-D-glucopyranoside => alpha,alpha-Trehalose. 1-alpha-D-[(1->4)-alpha-D-Glucosyl](n-1)-alpha-D-glucopyranoside + H2O <=> alpha,alpha-Trehalose + Maltodextrin (R11256, EC 3.2.1.141). Catalysed by maltooligosyltrehalose trehalohydrolase: treZ (P8192_03780).

[Further reactions]
D-Glucose 1-phosphate => UDP-glucose. UTP + D-Glucose 1-phosphate <=> Diphosphate + UDP-glucose (R00289, EC 2.7.7.9). Catalysed by UTP--glucose-1-phosphate uridylyltransferase: galU (P8192_00945).
Starch => D-Glucose 1-phosphate. Starch + Orthophosphate <=> Amylose + D-Glucose 1-phosphate (R02111, EC 2.4.1.1). Catalysed by 4-alpha-glucanotransferase: malQ (P8192_07800).
D-Glucose 1-phosphate <=> D-Glucose 6-phosphate (R08639, EC 5.4.2.2). Catalysed by phosphoglucomutase: pgm (P8192_01015).
D-Glucose 6-phosphate <=> D-Fructose 6-phosphate (R00771, EC 5.3.1.9). Catalysed by glucose-6-phosphate isomerase: P8192_07630.
D-Glucose 1-phosphate + ADP-glucose => alpha-Maltose 1-phosphate. ADP-glucose + D-Glucose 1-phosphate <=> ADP + alpha-Maltose 1-phosphate (R11530, EC 2.4.1.342). Catalysed by alpha-maltose-1-phosphate synthase: glgA (P8192_07765).
alpha-Maltose 1-phosphate => Amylose. alpha-Maltose 1-phosphate + Amylose(n) <=> Orthophosphate + Amylose(n+2) (R09994, EC 2.4.99.16). Catalysed by starch synthase (maltosyl-transferring): P8192_03585.
Maltose => D-Glucose. Maltose + H2O <=> 2 D-Glucose (R00028, EC 3.2.1.20). Catalysed by alpha-glucosidase: P8192_01760.
Maltose => D-Glucose + Amylose. Amylose + n D-Glucose <=> n Maltose (R05196, EC 2.4.1.25). Catalysed by 4-alpha-glucanotransferase: malQ.
Sucrose => D-Glucose + D-Fructose. Sucrose + H2O <=> D-Fructose + D-Glucose (R00801, EC 3.2.1.20). Catalysed by alpha-glucosidase: P8192_01760.
D-Fructose => D-Fructose 6-phosphate. ATP + D-Fructose <=> ADP + D-Fructose 6-phosphate (R00760, EC 2.7.1.4). Catalysed by fructokinase: P8192_00825.
